A KEGG organism pathway
Organism: Polymorphum gilvum (Prokaryotes > Bacteria > Alphaproteobacteria > Polymorphum)
Genes are placed on KEGG's reference pathway by orthology. The organism may not use every step.

[Reaction sequence 1]
1. Acetyl-[acyl-carrier protein] + Malonyl-[acyl-carrier protein] => Acetoacetyl-[acp]. Acetyl-[acyl-carrier protein] + Malonyl-[acyl-carrier protein] <=> Acetoacetyl-[acp] + CO2 + Acyl-carrier protein (R04355, EC 2.3.1.179, 2.3.1.41). Catalysed by 3-oxoacyl-[acyl-carrier-protein] synthase I: fabB (SL003B_0063); 3-oxoacyl-[acyl-carrier-protein] synthase II: SL003B_2402.
2. Acetoacetyl-[acp] <=> (3R)-3-Hydroxybutanoyl-[acyl-carrier protein]. (3R)-3-Hydroxybutanoyl-[acyl-carrier protein] + NADP+ <=> Acetoacetyl-[acp] + NADPH + H+ (R04533, EC 1.1.1.100). Catalysed by 3-oxoacyl-[acyl-carrier protein] reductase: SL003B_2404, SL003B_2533, SL003B_2341, fabG (SL003B_3115), SL003B_1484, fabG (SL003B_1130), SL003B_3812.
3. (3R)-3-Hydroxybutanoyl-[acyl-carrier protein] <=> But-2-enoyl-[acyl-carrier protein]. (3R)-3-Hydroxybutanoyl-[acyl-carrier protein] <=> But-2-enoyl-[acyl-carrier protein] + H2O (R04428, EC 4.2.1.59). Catalysed by 3-hydroxyacyl-[acyl-carrier protein] dehydratase / trans-2-decenoyl-[acyl-carrier protein] isomerase: SL003B_0062; 3-hydroxyacyl-[acyl-carrier-protein] dehydratase: fabZ (SL003B_2103).
4. But-2-enoyl-[acyl-carrier protein] <=> Butyryl-[acp]. Butyryl-[acp] + NAD+ <=> But-2-enoyl-[acyl-carrier protein] + NADH + H+ (R04429, EC 1.3.1.9). Catalysed by enoyl-[acyl-carrier protein] reductase I: fabI (SL003B_3317), SL003B_0064. Alternatively: Butyryl-[acp] + NADP+ <=> But-2-enoyl-[acyl-carrier protein] + NADPH + H+ (R04430, EC 1.3.1.10). Catalysed by enoyl-[acyl-carrier protein] reductase I: fabI, SL003B_0064.
5. Butyryl-[acp] + Malonyl-[acyl-carrier protein] => 3-Oxohexanoyl-[acp]. Butyryl-[acp] + Malonyl-[acyl-carrier protein] <=> 3-Oxohexanoyl-[acp] + CO2 + Acyl-carrier protein (R04952, EC 2.3.1.179, 2.3.1.41). Catalysed by 3-oxoacyl-[acyl-carrier-protein] synthase I: fabB; 3-oxoacyl-[acyl-carrier-protein] synthase II: SL003B_2402.
6. 3-Oxohexanoyl-[acp] <=> (3R)-3-Hydroxyhexanoyl-[acyl-carrier protein]. (3R)-3-Hydroxyhexanoyl-[acyl-carrier protein] + NADP+ <=> 3-Oxohexanoyl-[acp] + NADPH + H+ (R04953, EC 1.1.1.100). Catalysed by 3-oxoacyl-[acyl-carrier protein] reductase: SL003B_2404, SL003B_2533, SL003B_2341, fabG, SL003B_1484, SL003B_3812.
7. (3R)-3-Hydroxyhexanoyl-[acyl-carrier protein] <=> trans-Hex-2-enoyl-[acp]. (3R)-3-Hydroxyhexanoyl-[acyl-carrier protein] <=> trans-Hex-2-enoyl-[acp] + H2O (R04954, EC 4.2.1.59). Catalysed by 3-hydroxyacyl-[acyl-carrier protein] dehydratase / trans-2-decenoyl-[acyl-carrier protein] isomerase: SL003B_0062; 3-hydroxyacyl-[acyl-carrier-protein] dehydratase: fabZ.
8. trans-Hex-2-enoyl-[acp] <=> Hexanoyl-[acp]. Hexanoyl-[acp] + NAD+ <=> trans-Hex-2-enoyl-[acp] + NADH + H+ (R04955, EC 1.3.1.9). Catalysed by enoyl-[acyl-carrier protein] reductase I: fabI, SL003B_0064. Alternatively: Hexanoyl-[acp] + NADP+ <=> trans-Hex-2-enoyl-[acp] + NADPH + H+ (R04956, EC 1.3.1.10). Catalysed by enoyl-[acyl-carrier protein] reductase I: fabI, SL003B_0064.
9. Hexanoyl-[acp] + Malonyl-[acyl-carrier protein] => 3-Oxooctanoyl-[acp]. Hexanoyl-[acp] + Malonyl-[acyl-carrier protein] <=> 3-Oxooctanoyl-[acp] + CO2 + Acyl-carrier protein (R04957, EC 2.3.1.179, 2.3.1.41). Catalysed by 3-oxoacyl-[acyl-carrier-protein] synthase I: fabB; 3-oxoacyl-[acyl-carrier-protein] synthase II: SL003B_2402.
10. 3-Oxooctanoyl-[acp] <=> (3R)-3-Hydroxyoctanoyl-[acyl-carrier protein]. (3R)-3-Hydroxyoctanoyl-[acyl-carrier protein] + NADP+ <=> 3-Oxooctanoyl-[acp] + NADPH + H+ (R04536, EC 1.1.1.100). Catalysed by 3-oxoacyl-[acyl-carrier protein] reductase: SL003B_2404, SL003B_2533, SL003B_2341, fabG, SL003B_1484, SL003B_3812.
11. (3R)-3-Hydroxyoctanoyl-[acyl-carrier protein] <=> trans-Oct-2-enoyl-[acp]. (3R)-3-Hydroxyoctanoyl-[acyl-carrier protein] <=> trans-Oct-2-enoyl-[acp] + H2O (R04537, EC 4.2.1.59). Catalysed by 3-hydroxyacyl-[acyl-carrier protein] dehydratase / trans-2-decenoyl-[acyl-carrier protein] isomerase: SL003B_0062; 3-hydroxyacyl-[acyl-carrier-protein] dehydratase: fabZ.
12. trans-Oct-2-enoyl-[acp] <=> Octanoyl-[acp]. Octanoyl-[acp] + NAD+ <=> trans-Oct-2-enoyl-[acp] + NADH + H+ (R04958, EC 1.3.1.9). Catalysed by enoyl-[acyl-carrier protein] reductase I: fabI, SL003B_0064. Alternatively: Octanoyl-[acp] + NADP+ <=> trans-Oct-2-enoyl-[acp] + NADPH + H+ (R04959, EC 1.3.1.10). Catalysed by enoyl-[acyl-carrier protein] reductase I: fabI, SL003B_0064.
13. Octanoyl-[acp] + Malonyl-[acyl-carrier protein] => 3-Oxodecanoyl-[acp]. Octanoyl-[acp] + Malonyl-[acyl-carrier protein] <=> 3-Oxodecanoyl-[acp] + CO2 + Acyl-carrier protein (R04960, EC 2.3.1.179, 2.3.1.41). Catalysed by 3-oxoacyl-[acyl-carrier-protein] synthase I: fabB; 3-oxoacyl-[acyl-carrier-protein] synthase II: SL003B_2402.
14. 3-Oxodecanoyl-[acp] <=> (3R)-3-Hydroxydecanoyl-[acyl-carrier protein]. (3R)-3-Hydroxydecanoyl-[acyl-carrier protein] + NADP+ <=> 3-Oxodecanoyl-[acp] + NADPH (R04534, EC 1.1.1.100). Catalysed by 3-oxoacyl-[acyl-carrier protein] reductase: SL003B_2404, SL003B_2533, SL003B_2341, fabG, SL003B_1484, SL003B_3812.
15. (3R)-3-Hydroxydecanoyl-[acyl-carrier protein] <=> trans-Dec-2-enoyl-[acp]. (3R)-3-Hydroxydecanoyl-[acyl-carrier protein] <=> trans-Dec-2-enoyl-[acp] + H2O (R04535, EC 4.2.1.59). Catalysed by 3-hydroxyacyl-[acyl-carrier protein] dehydratase / trans-2-decenoyl-[acyl-carrier protein] isomerase: SL003B_0062; 3-hydroxyacyl-[acyl-carrier-protein] dehydratase: fabZ.
16. trans-Dec-2-enoyl-[acp] <=> Decanoyl-[acp]. Decanoyl-[acp] + NAD+ <=> trans-Dec-2-enoyl-[acp] + NADH + H+ (R04961, EC 1.3.1.9). Catalysed by enoyl-[acyl-carrier protein] reductase I: fabI, SL003B_0064. Alternatively: Decanoyl-[acp] + NADP+ <=> trans-Dec-2-enoyl-[acp] + NADPH + H+ (R04962, EC 1.3.1.10). Catalysed by enoyl-[acyl-carrier protein] reductase I: fabI, SL003B_0064.
17. Decanoyl-[acp] + Malonyl-[acyl-carrier protein] => 3-Oxododecanoyl-[acp]. Decanoyl-[acp] + Malonyl-[acyl-carrier protein] <=> 3-Oxododecanoyl-[acp] + CO2 + Acyl-carrier protein (R04963, EC 2.3.1.179, 2.3.1.41). Catalysed by 3-oxoacyl-[acyl-carrier-protein] synthase I: fabB; 3-oxoacyl-[acyl-carrier-protein] synthase II: SL003B_2402.
18. 3-Oxododecanoyl-[acp] <=> (3R)-3-Hydroxydodecanoyl-[acyl-carrier protein]. (3R)-3-Hydroxydodecanoyl-[acyl-carrier protein] + NADP+ <=> 3-Oxododecanoyl-[acp] + NADPH + H+ (R04964, EC 1.1.1.100). Catalysed by 3-oxoacyl-[acyl-carrier protein] reductase: SL003B_2404, SL003B_2533, SL003B_2341, fabG, SL003B_1484, SL003B_3812.
19. (3R)-3-Hydroxydodecanoyl-[acyl-carrier protein] <=> trans-Dodec-2-enoyl-[acp]. (3R)-3-Hydroxydodecanoyl-[acyl-carrier protein] <=> trans-Dodec-2-enoyl-[acp] + H2O (R04965, EC 4.2.1.59). Catalysed by 3-hydroxyacyl-[acyl-carrier protein] dehydratase / trans-2-decenoyl-[acyl-carrier protein] isomerase: SL003B_0062; 3-hydroxyacyl-[acyl-carrier-protein] dehydratase: fabZ.
20. trans-Dodec-2-enoyl-[acp] <=> Dodecanoyl-[acyl-carrier protein]. Dodecanoyl-[acyl-carrier protein] + NAD+ <=> trans-Dodec-2-enoyl-[acp] + NADH + H+ (R04724, EC 1.3.1.9). Catalysed by enoyl-[acyl-carrier protein] reductase I: fabI, SL003B_0064. Alternatively: Dodecanoyl-[acyl-carrier protein] + NADP+ <=> trans-Dodec-2-enoyl-[acp] + NADPH + H+ (R04725, EC 1.3.1.10). Catalysed by enoyl-[acyl-carrier protein] reductase I: fabI, SL003B_0064.
21. Dodecanoyl-[acyl-carrier protein] + Malonyl-[acyl-carrier protein] => 3-Oxotetradecanoyl-[acp]. Dodecanoyl-[acyl-carrier protein] + Malonyl-[acyl-carrier protein] <=> 3-Oxotetradecanoyl-[acp] + CO2 + Acyl-carrier protein (R04726, EC 2.3.1.179, 2.3.1.41). Catalysed by 3-oxoacyl-[acyl-carrier-protein] synthase I: fabB; 3-oxoacyl-[acyl-carrier-protein] synthase II: SL003B_2402.
22. 3-Oxotetradecanoyl-[acp] <=> (3R)-3-Hydroxytetradecanoyl-[acyl-carrier protein]. (3R)-3-Hydroxytetradecanoyl-[acyl-carrier protein] + NADP+ <=> 3-Oxotetradecanoyl-[acp] + NADPH + H+ (R04566, EC 1.1.1.100). Catalysed by 3-oxoacyl-[acyl-carrier protein] reductase: SL003B_2404, SL003B_2533, SL003B_2341, fabG, SL003B_1484, SL003B_3812.
23. (3R)-3-Hydroxytetradecanoyl-[acyl-carrier protein] <=> trans-Tetradec-2-enoyl-[acp]. (3R)-3-Hydroxytetradecanoyl-[acyl-carrier protein] <=> trans-Tetradec-2-enoyl-[acp] + H2O (R04568, EC 4.2.1.59). Catalysed by 3-hydroxyacyl-[acyl-carrier protein] dehydratase / trans-2-decenoyl-[acyl-carrier protein] isomerase: SL003B_0062; 3-hydroxyacyl-[acyl-carrier-protein] dehydratase: fabZ.
24. trans-Tetradec-2-enoyl-[acp] <=> Tetradecanoyl-[acp]. Tetradecanoyl-[acp] + NAD+ <=> trans-Tetradec-2-enoyl-[acp] + NADH + H+ (R04966, EC 1.3.1.9). Catalysed by enoyl-[acyl-carrier protein] reductase I: fabI, SL003B_0064. Alternatively: Tetradecanoyl-[acp] + NADP+ <=> trans-Tetradec-2-enoyl-[acp] + NADPH + H+ (R04967, EC 1.3.1.10). Catalysed by enoyl-[acyl-carrier protein] reductase I: fabI, SL003B_0064.
25. Tetradecanoyl-[acp] + Malonyl-[acyl-carrier protein] => 3-Oxohexadecanoyl-[acp]. Tetradecanoyl-[acp] + Malonyl-[acyl-carrier protein] <=> 3-Oxohexadecanoyl-[acp] + CO2 + Acyl-carrier protein (R04968, EC 2.3.1.179, 2.3.1.41). Catalysed by 3-oxoacyl-[acyl-carrier-protein] synthase I: fabB; 3-oxoacyl-[acyl-carrier-protein] synthase II: SL003B_2402.
26. 3-Oxohexadecanoyl-[acp] <=> (3R)-3-Hydroxypalmitoyl-[acyl-carrier protein]. (3R)-3-Hydroxypalmitoyl-[acyl-carrier protein] + NADP+ <=> 3-Oxohexadecanoyl-[acp] + NADPH + H+ (R04543, EC 1.1.1.100). Catalysed by 3-oxoacyl-[acyl-carrier protein] reductase: SL003B_2404, SL003B_2533, SL003B_2341, fabG, SL003B_1484, SL003B_3812.
27. (3R)-3-Hydroxypalmitoyl-[acyl-carrier protein] <=> trans-Hexadec-2-enoyl-[acp]. (3R)-3-Hydroxypalmitoyl-[acyl-carrier protein] <=> trans-Hexadec-2-enoyl-[acp] + H2O (R04544, EC 4.2.1.59). Catalysed by 3-hydroxyacyl-[acyl-carrier protein] dehydratase / trans-2-decenoyl-[acyl-carrier protein] isomerase: SL003B_0062; 3-hydroxyacyl-[acyl-carrier-protein] dehydratase: fabZ.
28. trans-Hexadec-2-enoyl-[acp] <=> Hexadecanoyl-[acp]. Hexadecanoyl-[acp] + NAD+ <=> trans-Hexadec-2-enoyl-[acp] + NADH + H+ (R04969, EC 1.3.1.9). Catalysed by enoyl-[acyl-carrier protein] reductase I: fabI, SL003B_0064. Alternatively: Hexadecanoyl-[acp] + NADP+ <=> trans-Hexadec-2-enoyl-[acp] + NADPH + H+ (R04970, EC 1.3.1.10). Catalysed by enoyl-[acyl-carrier protein] reductase I: fabI, SL003B_0064.

[Reaction sequence 2 (genes listed for only part of it)]
1. Acetyl-CoA <=> Malonyl-CoA. ATP + Acetyl-CoA + HCO3- <=> ADP + Orthophosphate + Malonyl-CoA (R00742, EC 6.4.1.2). Catalysed by acetyl-CoA carboxylase, biotin carboxylase subunit: accC (SL003B_0723), SL003B_2043; acetyl-CoA carboxylase carboxyl transferase subunit alpha: SL003B_0336; acetyl-CoA carboxylase carboxyl transferase subunit beta: SL003B_0049; acetyl-CoA carboxylase biotin carboxyl carrier protein: SL003B_2044, SL003B_0722.
2. Malonyl-CoA => Malonyl-[acyl-carrier protein]. Malonyl-CoA + Acyl-carrier protein <=> CoA + Malonyl-[acyl-carrier protein] (R01626, EC 2.3.1.39). Catalysed by [acyl-carrier-protein] S-malonyltransferase: SL003B_2405.
3. From the substrate of step 1: Acetyl-CoA => Acetyl-[acyl-carrier protein]. Reaction R01624. No gene is listed for this step.
4. Acetyl-[acyl-carrier protein] + Malonyl-[acyl-carrier protein] => Acetoacetyl-[acp]. Reaction R04355 (fabB, SL003B_2402), as in step 1 of reaction sequence 1.
- Alternative to steps 3-4: Acetyl-CoA + Malonyl-[acyl-carrier protein] => Acetoacetyl-[acp]. Acetyl-CoA + Malonyl-[acyl-carrier protein] <=> Acetoacetyl-[acp] + CoA + CO2 (R10707, EC 2.3.1.180). Catalysed by 3-oxoacyl-[acyl-carrier-protein] synthase III: SL003B_1929.

[Further reactions]
- Hexadecanoic acid => Palmitoyl-CoA. ATP + Hexadecanoic acid + CoA <=> AMP + Palmitoyl-CoA + Diphosphate (R01280, EC 6.2.1.3). Catalysed by long-chain-fatty-acid---CoA ligase: fadD3 (SL003B_0831), lcfA (SL003B_1460), SL003B_2517, SL003B_1078.
- Acyl-[acyl-carrier protein] + Malonyl-[acyl-carrier protein] => 3-Oxoacyl-[acyl-carrier protein]. Acyl-[acyl-carrier protein] + Malonyl-[acyl-carrier protein] <=> 3-Oxoacyl-[acyl-carrier protein] + CO2 + Acyl-carrier protein (R02768, EC 2.3.1.179, 2.3.1.41). Catalysed by 3-oxoacyl-[acyl-carrier-protein] synthase I: fabB; 3-oxoacyl-[acyl-carrier-protein] synthase II: SL003B_2402.
- 3-Oxoacyl-[acyl-carrier protein] <=> (3R)-3-Hydroxyacyl-[acyl-carrier protein]. (3R)-3-Hydroxyacyl-[acyl-carrier protein] + NADP+ <=> 3-Oxoacyl-[acyl-carrier protein] + NADPH + H+ (R02767, EC 1.1.1.100). Catalysed by 3-oxoacyl-[acyl-carrier protein] reductase: SL003B_2404, SL003B_2533, SL003B_2341, fabG, SL003B_1484, SL003B_3812.
- (3R)-3-Hydroxyacyl-[acyl-carrier protein] <=> trans-2,3-Dehydroacyl-[acyl-carrier protein]. (3R)-3-Hydroxyacyl-[acyl-carrier protein] <=> trans-2,3-Dehydroacyl-[acyl-carrier protein] + H2O (R10208, EC 4.2.1.59). Catalysed by 3-hydroxyacyl-[acyl-carrier protein] dehydratase / trans-2-decenoyl-[acyl-carrier protein] isomerase: SL003B_0062; 3-hydroxyacyl-[acyl-carrier-protein] dehydratase: fabZ.
- trans-2,3-Dehydroacyl-[acyl-carrier protein] <=> Acyl-[acyl-carrier protein]. Acyl-[acyl-carrier protein] + NAD+ <=> trans-2,3-Dehydroacyl-[acyl-carrier protein] + NADH + H+ (R01403, EC 1.3.1.9). Catalysed by enoyl-[acyl-carrier protein] reductase I: fabI, SL003B_0064.
- trans-2,3-Dehydroacyl-[acyl-carrier protein] <=> Acyl-[acyl-carrier protein]. Acyl-[acyl-carrier protein] + NADP+ <=> trans-2,3-Dehydroacyl-[acyl-carrier protein] + NADPH + H+ (R01404, EC 1.3.1.10). Catalysed by enoyl-[acyl-carrier protein] reductase I: fabI, SL003B_0064.
- Hexadecanoyl-[acp] + Malonyl-[acyl-carrier protein] => 3-Oxostearoyl-[acp]. Hexadecanoyl-[acp] + Malonyl-[acyl-carrier protein] <=> 3-Oxostearoyl-[acp] + Acyl-carrier protein + CO2 (R07762, EC 2.3.1.179, 2.3.1.41). Catalysed by 3-oxoacyl-[acyl-carrier-protein] synthase I: fabB; 3-oxoacyl-[acyl-carrier-protein] synthase II: SL003B_2402.
- 3-Oxostearoyl-[acp] <=> (3R)-3-Hydroxyoctadecanoyl-[acyl-carrier protein]. 3-Oxostearoyl-[acp] + NADPH + H+ <=> (3R)-3-Hydroxyoctadecanoyl-[acyl-carrier protein] + NADP+ (R07763, EC 1.1.1.100). Catalysed by 3-oxoacyl-[acyl-carrier protein] reductase: SL003B_2404, SL003B_2533, SL003B_2341, fabG, SL003B_1484, SL003B_3812.
- (3R)-3-Hydroxyoctadecanoyl-[acyl-carrier protein] <=> (2E)-Octadecenoyl-[acp]. (3R)-3-Hydroxyoctadecanoyl-[acyl-carrier protein] <=> (2E)-Octadecenoyl-[acp] + H2O (R07764, EC 2.3.1.-, 4.2.1.-). Catalysed by 3-hydroxyacyl-[acyl-carrier-protein] dehydratase: fabZ.
- (2E)-Octadecenoyl-[acp] <=> Octadecanoyl-[acyl-carrier protein]. (2E)-Octadecenoyl-[acp] + NADH + H+ <=> Octadecanoyl-[acyl-carrier protein] + NAD+ (R07765, EC 1.3.1.9). Catalysed by enoyl-[acyl-carrier protein] reductase I: fabI, SL003B_0064.
- trans-Dec-2-enoyl-[acp] <=> cis-Dec-3-enoyl-[acp] (R07639, EC 5.3.3.14). Catalysed by 3-hydroxyacyl-[acyl-carrier protein] dehydratase / trans-2-decenoyl-[acyl-carrier protein] isomerase: SL003B_0062.
- Long-chain fatty acid => Long-chain acyl-CoA. ATP + Long-chain fatty acid + CoA <=> AMP + Diphosphate + Long-chain acyl-CoA (R00390, EC 6.2.1.3). Catalysed by long-chain-fatty-acid---CoA ligase: fadD3, lcfA, SL003B_2517, SL003B_1078.

[Other genes on the map]
- acpP (SL003B_2403): Acyl carrier protein [K02078]

The pathway described above: Fatty acid biosynthesis - Polymorphum gilvum
KEGG pathway pgv00061
Class: Metabolism > Lipid metabolism

[Modules complete in this genome]
- beta-Oxidation, acyl-CoA synthesis (M00086)
- Fatty acid biosynthesis, initiation (M00082)
- Fatty acid biosynthesis, elongation (M00083)
